Protoheme biosynthesis in Lactococcus termiticola

Class: Porphyrin-containing compound metabolism. Proteins placed by automatic annotation (unreviewed entries).

Member: coproporphyrinogen III oxidase (coproporphyrin-forming) (EC 1.3.3.15). Genes: hemY (NtB2_00400, A0A2R5HE26)
  coproporphyrinogen III + 3 O2 = coproporphyrin III + 3 H2O2 [RHEA:43436]
Member: coproporphyrin ferrochelatase (EC 4.99.1.9). Genes: hemH (NtB2_00397, A0A2R5HEP4)
  Fe-coproporphyrin III + 2 H(+) = coproporphyrin III + Fe(2+) [RHEA:49572]
